Organism: Saccharum spontaneum
Source: MapMan bin assignment (PLAZA 5.0)

Genes assigned to this bin (2):
- Sspon.07G0024190-1B
- Sspon.07G0024190-2D

MapMan bin: Protein homeostasis > ubiquitin-proteasome system > N-degron pathways > Arg/N-degron pathway > N-terminal modification > Nt-glutamine amidase (NTAQ)
Identifier: 19.2.1.2.1.3
Parent bin: Protein homeostasis > ubiquitin-proteasome system > N-degron pathways > Arg/N-degron pathway > N-terminal modification
